Organism: Micromonas commoda
Source: MapMan bin assignment (PLAZA 5.0)

Genes assigned to this bin (2):
- MCO04G494
- MCO15G399

MapMan bin: Secondary metabolism > terpenoids > carotenoid biosynthesis > carotenes > phytoene desaturase (PDS)
Identifier: 9.1.6.1.2
Parent bin: Secondary metabolism > terpenoids > carotenoid biosynthesis > carotenes
